Drug metabolism - other enzymes - Solea solea (common sole)
KEGG pathway ssoe00983
Organism: Solea solea (common sole) (Eukaryotes > Animals > Fishes > other Teleostei)
Genes are placed on KEGG's reference pathway by orthology. The organism may not use every step.
Class: Metabolism > Xenobiotics biodegradation and metabolism

Reactions:
5'-Deoxy-5-fluorocytidine => Doxifluridine (JP19/INN). 5'-Deoxy-5-fluorocytidine + H2O <=> 5'-Deoxy-5-fluorouridine + Ammonia (R08221, EC 3.5.4.5). Catalysed by cytidine deaminase: zgc:103586 (131457236), cdab (131460651).
Doxifluridine (JP19/INN) => Fluorouracil (JP19/USP/INN). 5'-Deoxy-5-fluorouridine + Orthophosphate <=> 5-FU + 5-Deoxyribose-1-phosphate (R08222, EC 2.4.2.4). Catalysed by thymidine phosphorylase: tymp (131456353).
Fluorouracil (JP19/USP/INN) => 5,6-Dihydro-5-fluorouracil. 5-FU + NADPH + H+ <=> 5,6-Dihydro-5-fluorouracil + NADP+ (R08226, EC 1.3.1.2). Catalysed by dihydropyrimidine dehydrogenase (NADP+): 131459590.
5,6-Dihydro-5-fluorouracil => alpha-Fluoro-beta-ureidopropionic acid. 5,6-Dihydro-5-fluorouracil + H2O <=> alpha-Fluoro-beta-ureidopropionic acid (R08227, EC 3.5.2.2). Catalysed by dihydropyrimidinase: dpys (131470743).
alpha-Fluoro-beta-ureidopropionic acid => alpha-Fluoro-beta-alanine. alpha-Fluoro-beta-ureidopropionic acid + H2O <=> alpha-Fluoro-beta-alanine + CO2 + Ammonia (R08228, EC 3.5.1.6). Catalysed by beta-ureidopropionase: upb1 (131464000).
Fluorouracil (JP19/USP/INN) <=> 5-Fluorouridine. 5-FU + alpha-D-Ribose 1-phosphate <=> 5-Fluorouridine + Orthophosphate (R08229, EC 2.4.2.3). Catalysed by uridine phosphorylase: upp1 (131471781), upp2 (131475708).
5-Fluorouridine => 5-Fluorouridine monophosphate. 5-Fluorouridine + ATP <=> 5-Fluorouridine monophosphate + ADP (R08232, EC 2.7.1.48). Catalysed by uridine kinase: si:ch211-243j20.2 (131443901), uck1 (131446012), uck2b (131458535), uck2a (131465345), uckl1b (131468475), uckl1a (131469004).
5-Fluorouridine monophosphate => 5-Fluorouridine diphosphate. ATP + 5-Fluorouridine monophosphate <=> ADP + 5-Fluorouridine diphosphate (R11891, EC 2.7.4.14). Catalysed by UMP-CMP kinase: cmpk1 (131466864).
5-Fluorouridine diphosphate => 5-Fluorodeoxyuridine diphosphate. 5-Fluorodeoxyuridine diphosphate + Thioredoxin disulfide + H2O <=> 5-Fluorouridine diphosphate + Thioredoxin (R11893, EC 1.17.4.1). Catalysed by ribonucleoside-diphosphate reductase subunit M1: 131458088, 131462503; ribonucleoside-diphosphate reductase subunit M2: 131443410, 131443412, rrm2b (131447345).
5-Fluorodeoxyuridine diphosphate => 5-Fluorodeoxyuridine triphosphate. ATP + 5-Fluorodeoxyuridine diphosphate <=> ADP + 5-Fluorodeoxyuridine triphosphate (R11895, EC 2.7.4.6). Catalysed by nucleoside-diphosphate kinase: nme6 (131443126), 131448056, nme7 (131465455), nme3 (131475090), 131475792, nme4 (131475975).
5-Fluorodeoxyuridine triphosphate => 5-Fluorodeoxyuridine monophosphate. 5-Fluorodeoxyuridine triphosphate + H2O <=> 5-Fluorodeoxyuridine monophosphate + Diphosphate (R11896, EC 3.6.1.23). Catalysed by dUTP diphosphatase: dut (131459608).
5-Fluorodeoxyuridine monophosphate => 5-Fluorodeoxyuridine diphosphate. ATP + 5-Fluorodeoxyuridine monophosphate <=> ADP + 5-Fluorodeoxyuridine diphosphate (R11892, EC 2.7.4.14). Catalysed by UMP-CMP kinase: cmpk1.
5-Fluorouridine diphosphate => 5-Fluorouridine triphosphate. ATP + 5-Fluorouridine diphosphate <=> ADP + 5-Fluorouridine triphosphate (R11894, EC 2.7.4.6). Catalysed by nucleoside-diphosphate kinase: nme6, 131448056, nme7, nme3, 131475792, nme4.
Fluorouracil (JP19/USP/INN) <=> Floxuridine (USP/INN). 5-FU + 2-Deoxy-D-ribose 1-phosphate <=> 5-Fluorodeoxyuridine + Orthophosphate (R08230, EC 2.4.2.4). Catalysed by thymidine phosphorylase: tymp.
Floxuridine (USP/INN) => 5-Fluorodeoxyuridine monophosphate. 5-Fluorodeoxyuridine + ATP <=> 5-Fluorodeoxyuridine monophosphate + ADP (R08233, EC 2.7.1.21). Catalysed by thymidine kinase: tk1 (131466902), tk2 (131473723).
Fluorouracil (JP19/USP/INN) => 5-Fluorouridine monophosphate. 5-FU + 5-Phospho-alpha-D-ribose 1-diphosphate <=> 5-Fluorouridine monophosphate + Diphosphate (R08231, EC 2.4.2.10). Catalysed by uridine monophosphate synthetase: umps (131455541).
Mercaptopurine (INN) => 6-Thiourate. 6-Mercaptopurine + 2 H2O + 2 Oxygen <=> 6-Thiourate + 2 Hydrogen peroxide (R08235, EC 1.17.3.2). Catalysed by xanthine dehydrogenase/oxidase: xdh (131448865).
Mercaptopurine (INN) => 6-Methylmercaptopurine. 6-Mercaptopurine + S-Adenosyl-L-methionine <=> 6-Methylmercaptopurine + S-Adenosyl-L-homocysteine (R08236, EC 2.1.1.67). Catalysed by thiopurine S-methyltransferase: 131447511.
6-Methylmercaptopurine => 6-Methylthiopurine 5'-monophosphate ribonucleotide. 6-Methylmercaptopurine + 5-Phospho-alpha-D-ribose 1-diphosphate <=> 6-Methylthiopurine 5'-monophosphate ribonucleotide + Diphosphate (R08238, EC 2.4.2.8). Catalysed by hypoxanthine phosphoribosyltransferase: hprt1l (131470461), 131472753, hprt1 (131472785).
Mercaptopurine (INN) => 6-Thioinosine-5'-monophosphate. 6-Mercaptopurine + 5-Phospho-alpha-D-ribose 1-diphosphate <=> 6-Thioinosine-5'-monophosphate + Diphosphate (R08237, EC 2.4.2.8). Catalysed by hypoxanthine phosphoribosyltransferase: hprt1l, 131472753, hprt1.
6-Thioinosine-5'-monophosphate => 6-Methylthiopurine 5'-monophosphate ribonucleotide. 6-Thioinosine-5'-monophosphate + S-Adenosyl-L-methionine <=> 6-Methylthiopurine 5'-monophosphate ribonucleotide + S-Adenosyl-L-homocysteine (R08239, EC 2.1.1.67). Catalysed by thiopurine S-methyltransferase: 131447511.
6-Thioinosine-5'-monophosphate => 6-Thioxanthine 5'-monophosphate. 6-Thioinosine-5'-monophosphate + NAD+ + H2O <=> 6-Thioxanthine 5'-monophosphate + NADH + H+ (R08240, EC 1.1.1.205). Catalysed by IMP dehydrogenase: impdh1b (131456859), impdh2 (131468864), impdh1a (131470434).
6-Thioxanthine 5'-monophosphate => 6-Thioguanosine monophosphate. 6-Thioxanthine 5'-monophosphate + ATP + L-Glutamine + H2O <=> 6-Thioguanosine monophosphate + AMP + Diphosphate + L-Glutamate (R08244, EC 6.3.5.2). Catalysed by GMP synthase (glutamine-hydrolysing): gmps (131462608).
6-Thioguanosine monophosphate => 6-Methylthioguanosine monophosphate. 6-Thioguanosine monophosphate + S-Adenosyl-L-methionine <=> 6-Methylthioguanosine monophosphate + S-Adenosyl-L-homocysteine (R08246, EC 2.1.1.67). Catalysed by thiopurine S-methyltransferase: 131447511.
6-Mercaptopurine ribonucleoside triphosphate => 6-Thioinosine-5'-monophosphate. 6-Mercaptopurine ribonucleoside triphosphate + H2O <=> 6-Thioinosine-5'-monophosphate + Diphosphate (R08243, EC 3.6.1.66). Catalysed by XTP/dITP diphosphohydrolase: itpa (131465422).
Tioguanine (INN) => 6-Thioguanosine monophosphate. Thioguanine + 5-Phospho-alpha-D-ribose 1-diphosphate <=> 6-Thioguanosine monophosphate + Diphosphate (R08245, EC 2.4.2.8). Catalysed by hypoxanthine phosphoribosyltransferase: hprt1l, 131472753, hprt1.
Isoniazid (JP19/USP/INN) => N-Acetylisoniazid. Acetyl-CoA + Isoniazid <=> CoA + N-Acetylisoniazid (R08248, EC 2.3.1.5). Catalysed by arylamine N-acetyltransferase: 131460081.
Acetylhydrazine => N,N'-Diacetylhydrazine. Acetyl-CoA + Acetylhydrazine <=> CoA + N,N'-Diacetylhydrazine (R08250, EC 2.3.1.5). Catalysed by arylamine N-acetyltransferase: 131460081.
Hydrazine => Acetylhydrazine. Acetyl-CoA + Hydrazine <=> CoA + Acetylhydrazine (R11902, EC 2.3.1.5). Catalysed by arylamine N-acetyltransferase: 131460081.
Hepatotoxins => R-S-Glutathione. Hepatotoxins + Glutathione <=> R-S-Glutathione (R11905, EC 2.5.1.18). Catalysed by glutathione S-transferase: gstt2 (131443943), mgst3b (131445322), 131447024, 131447621, mgst1.1 (131456672), 131456732, 131463690, 131463691, gstt1b (131467107), mgst3a (131472653), gsta.1 (131473838), 131474293, 131474408.
SN-38 => SN38 glucuronide. SN-38 + UDP-glucuronate <=> SN38 glucuronide + UDP (R08259, EC 2.4.1.17). Catalysed by glucuronosyltransferase: 131446472, 131448477, 131454639, 131455656, ugt5g1 (131457197), 131457701, 131458461, 131458466, 131458473, 131458794, 131458795, 131459125, 131459306, 131459307, 131459511, 131459512, 131459513, 131463495, 131463649, 131464552, 131464666, 131469456, 131469728.
SN38 glucuronide => SN-38. SN38 glucuronide + H2O <=> SN-38 + D-Glucuronate (R08260, EC 3.2.1.31). Catalysed by beta-glucuronidase: gusb (131458743).
